A KEGG organism pathway
Organism: Polaribacter pectinis (Prokaryotes > Bacteria > Bacteroidota > Polaribacter)
The steps and any description are KEGG's general ones. This genome's genes are matched to them by orthology.
Only part of this genome's gene assignments is listed here.

[Reactions]
* Malonyl-CoA + Acyl-carrier protein => Malonyl-[acyl-carrier protein]. Malonyl-CoA + Acyl-carrier protein <=> CoA + Malonyl-[acyl-carrier protein] (R01626, EC 2.3.1.39). Catalysed by [acyl-carrier-protein] S-malonyltransferase: fabD (H9W90_09345).

[Other genes on the map]
* H9W90_11725: acyl-ACP desaturase [K03921; EC 1.14.19.2, 1.14.19.11, 1.14.19.26]

Name of this pathway: Mycolic acid biosynthesis - Polaribacter pectinis
KEGG pathway ppec00074
Class: Metabolism > Lipid metabolism
